Organism: Comamonas serinivorans. Proteins placed by automatic annotation (unreviewed entries).

Member: phosphatidylglycerol--prolipoprotein diacylglyceryl transferase (EC 2.5.1.145). Genes: lgt (CCO03_11010, A0A1Y0EP23)
  L-cysteinyl-[prolipoprotein] + a 1,2-diacyl-sn-glycero-3-phospho-(1'-sn-glycerol) = an S-1,2-diacyl-sn-glyceryl-L-cysteinyl-[prolipoprotein] + sn-glycerol 1-phosphate + H(+) [RHEA:56712]

Pathway: lipoprotein biosynthesis (diacylglyceryl transfer) (protein modification) in Comamonas serinivorans.
